Organism: Orycteropus afer afer. Proteins placed by automatic annotation (unreviewed entries).

Sub-pathway: dimethylallyl diphosphate from isopentenyl diphosphate
Step 1 of 1: isopentenyl-diphosphate Delta-isomerase (EC 5.3.3.2). Genes: LOC103205130 (A0A8B7AKR2), LOC103205128 (A0A8B7AL96)
  isopentenyl diphosphate = dimethylallyl diphosphate [RHEA:23284]

Pathway: dimethylallyl diphosphate biosynthesis (isoprenoid biosynthesis) in Orycteropus afer afer.
